Pathway: Circadian rhythm - Ursus arctos (brown bear)
KEGG pathway uah04710
Organism: Ursus arctos (brown bear) (Eukaryotes > Animals > Mammals > Carnivora)
The steps and any description are KEGG's general ones. This genome's genes are matched to them by orthology.
Class: Organismal Systems > Environmental adaptation

## Interactions and regulation (reference wiring, genes placed by orthology)
* RORA/RORB/RORC is linked to NFIL3, BMAL1 and CRY1/CRY2 (relation type not given).
* CREB1 is linked to PER1/PER2/PER3 (relation type not given).
* NR1D1/NR1D2 is linked to NFIL3, BMAL1 and CRY1/CRY2 (relation type not given).
* NFIL3 is linked to RORA/RORB/RORC, NR1D1/NR1D2 and PER1/PER2/PER3 (relation type not given).
* BHLHE40/BHLHE41 is linked to BMAL1 (relation type not given).
* DBP is linked to RORA/RORB/RORC, NR1D1/NR1D2 and PER1/PER2/PER3 (relation type not given).
* The complex of CRY1/CRY2 + PER2 + CSNK1D/CSNK1E is linked to the complex of BMAL1 + CLOCK/NPAS2 (relation type not given).
* The complex of BMAL1 + CLOCK/NPAS2 is linked to CRY1/CRY2, PER1/PER2/PER3, BHLHE40/BHLHE41, DBP and NR1D1/NR1D2 (relation type not given).
* CSNK1D/CSNK1E is linked to PER1/PER2/PER3 (relation type not given).
* The complex of RBX1/CUL1/SKP1 + BTRC/FBXW11 is linked to PER1/PER2/PER3 (relation type not given).
* The complex of RBX1/CUL1/SKP1 + 113261758 [FBXL21] is linked to CRY1/CRY2 (relation type not given).
* 113261758 [FBXL21] is linked to FBXL3 (relation type not given).
* The complex of RBX1/CUL1/SKP1 + FBXL3 is linked to CRY1/CRY2 (relation type not given).
* PRKAA2 group (PRKAA2, PRKAA1, PRKAB2, PRKAB1, PRKAG2, PRKAG3, PRKAG1) is linked to CRY1/CRY2 (relation type not given).

## Genes
* CLOCK (113262508): circadian locomoter output cycles protein kaput isoform X1 [K02223; EC 2.3.1.48]
* CRY1 (113256030): cryptochrome [K02295]
* CRY2 (113264999): cryptochrome [K02295]
* BMAL1 (113246271): basic helix-loop-helix ARNT-like protein 1 isoform X7 [K02296]
* PER2 (113249994): period circadian protein 2 [K02633]
* SKP1 (113261736): S-phase kinase-associated protein 1 isoform X2 [K03094]
* CUL1 (113241451): cullin-1 [K03347]
* BTRC (113251850): F-box/WD repeat-containing protein 1A isoform X1 [K03362]
* FBXW11 (113264086): F-box/WD repeat-containing protein 11 isoform X1 [K03362]
* NR1D1 (113265501): nuclear receptor subfamily 1 group D member 1 [K03728]
* BHLHE40 (113257116): class E basic helix-loop-helix protein 40 [K03729]
* BHLHE41 (113257783): class E basic helix-loop-helix protein 41 [K03730]
* RBX1 (113241739): E3 ubiquitin-protein ligase RBX1 [K03868; EC 2.3.2.32]
* CREB1 (113250525): cyclic AMP-responsive element-binding protein 1 isoform X1 [K05870]
* PRKAA2 (113254619): 5'-AMP-activated protein kinase catalytic subunit alpha-2 [K07198; EC 2.7.11.31]
* PRKAA1 (113260929): 5'-AMP-activated protein kinase catalytic subunit alpha-1 isoform X1 [K07198; EC 2.7.11.31]
* PRKAB2 (113247754): 5'-AMP-activated protein kinase subunit beta-2 isoform X2 [K07199]
* PRKAB1 (113267029): 5'-AMP-activated protein kinase subunit beta-1 [K07199]
* PRKAG2 (113241494): 5'-AMP-activated protein kinase subunit gamma-2 isoform X7 [K07200]
* PRKAG3 (113250445): 5'-AMP-activated protein kinase subunit gamma-3 isoform X1 [K07200]
* PRKAG1 (113257659): 5'-AMP-activated protein kinase subunit gamma-1 isoform X2 [K07200]
* NR1D2 (113253869): nuclear receptor subfamily 1 group D member 2 [K08531]
* RORA (113269696): nuclear receptor ROR-alpha isoform X1 [K08532]
* RORB (113269848): nuclear receptor ROR-beta [K08533]
* RORC (113246193): nuclear receptor ROR-gamma isoform X1 [K08534]
* CSNK1D (113244478): casein kinase I isoform X2 [K08959; EC 2.7.11.1]
* CSNK1E (113241780): casein kinase I isoform X1 [K08960; EC 2.7.11.1]
* NPAS2 (113247129): neuronal PAS domain-containing protein 2 [K09026]
* DBP (113243343): D site-binding protein isoform X1 [K09056]
* NFIL3 (113270137): nuclear factor interleukin-3-regulated protein [K09059]
* FBXL3 (113251433): F-box/LRR-repeat protein 3 [K10269]
* 113261758: F-box/LRR-repeat protein 21 isoform X1 [K10287]
* PER1 (113271140): period circadian protein 1 [K21944]
* PER3 (113270676): period circadian protein 3 [K21945]
